Organism: Danio rerio

Ligands in cell-cell communication lists:
- Activin AB: listed by CellChatDB; ACTIVIN signalling; secreted signaling; PMID 2457849, 22991378
- inhbb: listed by CellChatDB; ACTIVIN signalling; secreted signaling; KEGG: mmu04350

Receptor: ACVR1C_ACVR2B_4